Butanoate metabolism in Mailhella massiliensis Marseille P3199
Subsystem of EMBL GEMs Mailhella massiliensis Marseille P3199, a genome-scale metabolic model of Mailhella massiliensis Marseille P3199. It holds 3 reactions and 2 genes.
The model file names no subsystems; reactions are grouped by the subsystem or pathway that their identifiers have in BiGG, VMH, KEGG or MetaCyc, so a group may be only a fragment of its pathway.

1. Acetoin dehydrogenase, EC 1.1.1.303
   NAD+ + R Acetoin → H+ + NADH + Diacetyl  (cytosol)
   Genes: WP_077071670.1

2. Acetoin dehydrogenase
   NADP+ + R Acetoin → H+ + NADPH + Diacetyl  (cytosol)
   Genes: WP_077071670.1

3. HCO3 equilibration reaction, EC 4.2.1.1
   CO2 + H2O ⇌ H+ + Bicarbonate  (cytosol)
   Genes: WP_077071775.1 (can also be spontaneous)

Genes: WP_077071670.1, WP_077071775.1